Organism: Sesamum indicum
Source: PlantRegMap
Method: promoter motif matches that lie in conserved elements or pass the FunTFBS conservation filter

Targets with a functional binding site (FunTFBS) (24):
LOC105158151 LOC105176847 LOC105178832 LOC105171715 LOC105162553 LOC105173418 LOC105158260 LOC105158378 LOC105164098 LOC105175211 LOC105178627 LOC105176328 LOC105158671 LOC105158384 LOC105170998 LOC105175458 LOC105164813 LOC105165452 LOC105165267 LOC105166346 LOC105157467 LOC105170009 LOC105161195 LOC105161383

Targets with a motif in a conserved element (197):
LOC105155429, LOC105155456, LOC105155726, LOC105155796, LOC105155903, LOC105156133, LOC105156285, LOC105156312, LOC105156319, LOC105156801, LOC105156863, LOC105157058, LOC105157108, LOC105157145, LOC105157149, LOC105157168, LOC105157183, LOC105157202, LOC105157538, LOC105157619, LOC105157625, LOC105157626, LOC105157777, LOC105157837, LOC105157926,
LOC105158346, LOC105158349, LOC105158360, LOC105158457, LOC105158643, LOC105158923, LOC105159027, LOC105159152, LOC105159557, LOC105159573, LOC105159864, LOC105159949, LOC105160034, LOC105160043, LOC105160205, LOC105160223, LOC105160367, LOC105160372, LOC105160409, LOC105160424, LOC105160427, LOC105160572, LOC105160587, LOC105160687, LOC105160688,
LOC105160690, LOC105160721, LOC105160736, LOC105160809, LOC105160836, LOC105160869, LOC105160904, LOC105160906, LOC105160982, LOC105161086, LOC105161111, LOC105161115, LOC105161204, LOC105161319, LOC105161421, LOC105161711, LOC105161797, LOC105161847, LOC105161927, LOC105162017, LOC105162018, LOC105162021, LOC105162353, LOC105162472, LOC105162599,
LOC105162675, LOC105162713, LOC105162823, LOC105162829, LOC105163160, LOC105163272, LOC105163290, LOC105163353, LOC105163384, LOC105163477, LOC105163588, LOC105163686, LOC105163687, LOC105163981, LOC105164277, LOC105164688, LOC105164759, LOC105165134, LOC105165135, LOC105165301, LOC105165559, LOC105165689, LOC105165739, LOC105165772, LOC105165783,
LOC105165888, LOC105165932, LOC105166001, LOC105166020, LOC105166056, LOC105166835, LOC105166924, LOC105167347, LOC105167854, LOC105167981, LOC105168112, LOC105168215, LOC105168410, LOC105168521, LOC105168744, LOC105168979, LOC105169166, LOC105169244, LOC105169373, LOC105169981, LOC105170092, LOC105170299, LOC105170439, LOC105170473, LOC105170804,
LOC105170805, LOC105170919, LOC105170997, LOC105171063, LOC105171153, LOC105171161, LOC105171564, LOC105171565, LOC105171759, LOC105172035, LOC105172339, LOC105172438, LOC105172459, LOC105172477, LOC105172543, LOC105172579, LOC105172727, LOC105172735, LOC105172741, LOC105173235, LOC105173282, LOC105173430, LOC105173773, LOC105173952, LOC105174159,
LOC105174207, LOC105174415, LOC105174455, LOC105174645, LOC105174665, LOC105174874, LOC105174992, LOC105175170, LOC105175633, LOC105175883, LOC105176000, LOC105176275, LOC105176743, LOC105176744, LOC105177419, LOC105177478, LOC105177502, LOC105177504, LOC105177522, LOC105177653, LOC105178851, LOC105178901, LOC105178964, LOC105178997, LOC105179086,
LOC105179397, LOC105179501, LOC105179632, LOC105179701, LOC105179768, LOC105179836, LOC105179838, LOC105179839, LOC105179920, LOC105179952, LOC105180055, LOC105180181, LOC105180186, LOC105180241, TRNAI-AAU, TRNAQ-CUG, TRNAQ-UUG, TRNAR-CCU, TRNAS-AGA, TRNAT-UGU, TRNAV-CAC, TRNAY-GUA

Regulon: LOC105155543 targets
Product: ethylene-responsive transcription factor ERF011
